(R)-pantothenate biosynthesis in Paenibacillus algorifonticola

Class: Cofactor biosynthesis. Proteins placed by automatic annotation (unreviewed entries).

Sub-pathway: (R)-pantoate from 3-methyl-2-oxobutanoate
Step 1 of 2: 3-methyl-2-oxobutanoate hydroxymethyltransferase (EC 2.1.2.11). Genes: panB (SAMN04487969_10918, A0A1I2ECH6)
  (6R)-5,10-methylene-5,6,7,8-tetrahydrofolate + 3-methyl-2-oxobutanoate + H2O = 2-dehydropantoate + (6S)-5,6,7,8-tetrahydrofolate [RHEA:11824]
Step 2 of 2: 2-dehydropantoate 2-reductase (EC 1.1.1.169). Genes: SAMN04487969_10135 (A0A1I1XR61)
  (R)-pantoate + NADP(+) = 2-dehydropantoate + NADPH + H(+) [RHEA:16233]

Sub-pathway: beta-alanine from L-aspartate
Step 1 of 1: aspartate 1-decarboxylase (EC 4.1.1.11). Genes: panD (SAMN04487969_10916, A0A1I2EE63)
  L-aspartate + H(+) = beta-alanine + CO2 [RHEA:19497]

Sub-pathway: (R)-pantothenate from (R)-pantoate and beta-alanine
Step 1 of 1: pantoate--beta-alanine ligase (AMP-forming) (EC 6.3.2.1). Genes: panC (SAMN04487969_10917, A0A1I2ECF5)
  (R)-pantoate + beta-alanine + ATP = (R)-pantothenate + AMP + diphosphate + H(+) [RHEA:10912]
